UMP biosynthesis via de novo pathway in Thermodesulforhabdus norvegica

Class: Pyrimidine metabolism. Proteins placed by automatic annotation (unreviewed entries).

Sub-pathway: (S)-dihydroorotate from bicarbonate
Step 1 of 3: carbamoyl-phosphate synthase (glutamine-hydrolyzing) (EC 6.3.5.5); glutaminase (EC 3.5.1.2). Genes: carA (SAMN05660836_02171, A0A1I4V8Q9)
  hydrogencarbonate + L-glutamine + 2 ATP + H2O = carbamoyl phosphate + L-glutamate + 2 ADP + phosphate + 2 H(+) [RHEA:18633]
  L-glutamine + H2O = L-glutamate + NH4(+) [RHEA:15889]
Step 1 of 3: carbamoyl-phosphate synthase (glutamine-hydrolyzing) (EC 6.3.5.5); carbamoyl-phosphate synthase (ammonia) (EC 6.3.4.16). Genes: carB (SAMN05660836_02170, A0A1I4V8L6)
  hydrogencarbonate + L-glutamine + 2 ATP + H2O = carbamoyl phosphate + L-glutamate + 2 ADP + phosphate + 2 H(+) [RHEA:18633]
  hydrogencarbonate + NH4(+) + 2 ATP = carbamoyl phosphate + 2 ADP + phosphate + 2 H(+) [RHEA:18029]
Step 2 of 3: aspartate carbamoyltransferase (EC 2.1.3.2). Genes: pyrB (SAMN05660836_01887, A0A1I4UMW1)
  carbamoyl phosphate + L-aspartate = N-carbamoyl-L-aspartate + phosphate + H(+) [RHEA:20013]
Step 3 of 3: dihydroorotase (EC 3.5.2.3). Genes: pyrC (SAMN05660836_01886, A0A1I4UMY5)
  (S)-dihydroorotate + H2O = N-carbamoyl-L-aspartate + H(+) [RHEA:24296]

Sub-pathway: UMP from orotate
Step 1 of 2: orotate phosphoribosyltransferase (EC 2.4.2.10). Genes: pyrE (SAMN05660836_00297, A0A1I4QYN3)
  orotidine 5'-phosphate + diphosphate = orotate + 5-phospho-alpha-D-ribose 1-diphosphate [RHEA:10380]
Step 2 of 2: orotidine-5'-phosphate decarboxylase (EC 4.1.1.23). Genes: pyrF (SAMN05660836_02673, A0A1I4WAN7)
  orotidine 5'-phosphate + H(+) = UMP + CO2 [RHEA:11596]

Not placed at a step:
Member. Genes: pyrD (SAMN05660836_00180, A0A1I4QR80)
  (S)-dihydroorotate + A = orotate + AH2 [RHEA:18073]
